FMN biosynthesis in Martinezella leucaenae

Class: Cofactor biosynthesis. Proteins placed by automatic annotation (unreviewed entries).

Sub-pathway: FMN from riboflavin (ATP route)
Step 1 of 1: riboflavin kinase (EC 2.7.1.26); FAD synthase (EC 2.7.7.2). Genes: GGE60_002697 (A0A7W6ZTQ6)
  riboflavin + ATP = FMN + ADP + H(+) [RHEA:14357]
  FMN + ATP + H(+) = FAD + diphosphate [RHEA:17237]
